Tetrahydrofolate biosynthesis in Methanosarcina horonobensis HB-1 = JCM 15518

Class: Cofactor biosynthesis. Proteins placed by automatic annotation (unreviewed entries).

Sub-pathway: 2-amino-4-hydroxy-6-hydroxymethyl-7,8-dihydropteridine diphosphate from 7,8-dihydroneopterin triphosphate
Step 3 of 4: dihydroneopterin aldolase (EC 4.1.2.25). Genes: mptD (MSHOH_4007, A0A0E3WVR5)
  7,8-dihydroneopterin = 6-hydroxymethyl-7,8-dihydropterin + glycolaldehyde [RHEA:10540]
Step 4 of 4: 2-amino-4-hydroxy-6-hydroxymethyldihydropteridine diphosphokinase (EC 2.7.6.3). Genes: mptE (MSHOH_2127, A0A0E3WTG2)
  6-hydroxymethyl-7,8-dihydropterin + ATP = (7,8-dihydropterin-6-yl)methyl diphosphate + AMP + H(+) [RHEA:11412]
